# Hormone signaling - Columba livia (rock pigeon)
KEGG pathway clv04081
Organism: Columba livia (rock pigeon) (Eukaryotes > Animals > Birds > other Neoaves)
Derived from the reference map by orthology, which does not show that the pathway is active here.
Class: Environmental Information Processing > Signaling molecules and interaction

Interactions and regulation (reference wiring, genes placed by orthology):
* Key: -> activation, -| inhibition, => induced expression, =| repressed expression, --- binding, -+- dissociation, ..> indirect effect, -/- lost interaction, ... state change.
* TRH -> TRHR/102085553 [TRHR]
* TRHR/102085553 [TRHR] -> GNA11 group (GNA11, GNB1, GNB3, GNB4, GNB5, GNG2, GNG4, GNG7, GNG10, GNG12, GNG13, GNGT2, 102093509 [GNAQ], 102093322 [GNA14], 102090580 [GNG11])
* GNA11 group -> PLCB2/PLCB4/PLCB1
* BNP -> NPR1; NPR3
* NPR1 -> 3',5'-Cyclic GMP
* 3',5'-Cyclic GMP -> PRKG1/PRKG2
* NPR3 -> GNAI1 group (GNAI1, GNAI2, GNAI3, GNAO1, GNB1, GNB3, GNB4, GNB5, GNG2, GNG4, GNG7, GNG10, GNG12, GNG13, GNGT2, 102090580 [GNG11])
* GNAI1 group -| ADCY1 group (ADCY1, ADCY2, ADCY3, ADCY5, ADCY6, ADCY7, ADCY8, ADCY9)
* ADCY1 group -> 3',5'-Cyclic AMP
* 3',5'-Cyclic AMP -> PRKACB
* Urodilatin -> NPR3; NPR1
* SST -> SSTR1 group (SSTR1, SSTR2, SSTR3, SSTR4, SSTR5)
* SSTR1 group -> GNAI1 group
* GNRH1 -> 102086517 [GNRHR]/102087115 [GNRHR]
* 102086517 [GNRHR]/102087115 [GNRHR] -> GNA11 group; GNAS group (GNAS, GNB1, GNB3, GNB4, GNB5, GNG2, GNG4, GNG7, GNG10, GNG12, GNG13, GNGT2, 102090580 [GNG11])
* GNAS group -> ADCY1 group
* CRH/UCN3/110364419 [UCN2_3] -> CRHR1/CRHR2
* CRHR1/CRHR2 -> GNA11 group; GNAI1 group; GNAS group
* GHRHR -> GNAS group
* NPPC -> NPR2/102088233 [NPR2]; NPR3
* NPR2/102088233 [NPR2] -> 3',5'-Cyclic GMP
* L-Noradrenaline/L-Adrenaline -> ADRA1A/ADRA1B/ADRA1D; ADRA2A/ADRA2C/102083610 [ADRA2C]; ADRB1/ADRB2/ADRB3
* ADRB1/ADRB2/ADRB3 -> GNAS group; GNAI1 group
* ADRA2A/ADRA2C/102083610 [ADRA2C] -> GNAI1 group
* ADRA1A/ADRA1B/ADRA1D -> GNA11 group
* HCRT -> HCRTR2
* HCRTR2 -> GNA11 group; GNAS group
* PRLH -> PRLHR/102097421 [PRLHR]
* PRLHR/102097421 [PRLHR] -> GNA11 group; GNAI1 group
* AGT -> AGTR1; AGTR2
* AGTR2 -> GNAI1 group
* GNAI1 group -> NOS1
* AGTR1 -> GNA11 group
* Dopamine -> DRD1 group (DRD1, DRD5, 102088684 [DRD5], 102095175 [DRD5]); DRD2/DRD3/DRD4; the complex of DRD1 + DRD2
* DRD2/DRD3/DRD4 -> GNAI1 group
* DRD1 group -> GNAS group
* DRD1 -> GNA11 group
* DRD1 --- DRD2
* PMCH -> MCHR1/MCHR2
* MCHR1/MCHR2 -> GNA11 group; GNAI1 group
* 102086914 [OXT] -> OXTR
* OXTR -> GNA11 group
* 102087100 [AVP] -> AVPR1A/AVPR1B; 102086171 [AVPR2]
* 102086171 [AVPR2] -> GNA11 group
* AVPR1A/AVPR1B -> GNAS group
* IGF1/IGF2 -> IGF1R
* IGF1R -> IRS1/IRS2/102090441 [IRS2]
* IRS1/IRS2/102090441 [IRS2] -> PIK3CB group (PIK3CB, PIK3CA, PIK3CD, PIK3R3, PIK3R2, PIK3R1)
* INS -> INSR
* INSR -> IRS1/IRS2/102090441 [IRS2]
* GCG/102093594 [GCG] -> GCGR/102097155 [GCGR]
* GCGR/102097155 [GCGR] -> GNAS group; GNA11 group
* PENK/PDYN/PNOC -> OPRD1 group (OPRD1, OPRK1, OPRM1, OPRL1)
* OPRD1 group -> GNA11 group; GNAI1 group
* TSHB/CGA -> TSHR
* TSHR -> GNAS group; GNA11 group
* beta-Endorphin -> OPRD1 group
* GHR -> JAK2
* JAK2 -> 102098622 [STAT5B]
* IAPP -> CALCR group (CALCR, RAMP1, RAMP2, RAMP3)
* CALCR group -> GNAS group
* GHRL -> GHSR
* GHSR -> GNAS group; GNA11 group
* FSHB/CGA -> FSHR
* FSHR -> GNAS group
* 3',5'-Cyclic AMP -> RAPGEF3/RAPGEF4
* CGA -> LHCGR
* LHCGR -> GNAS group; GNA11 group
* alpha-Melanotropin/beta-Melanotropin/gamma-Melanotropin -> MC1R group (MC1R, MC2R, MC3R, MC4R, MC5R)
* MC1R group -> GNAS group; GNAI1 group; GNA11 group
* Corticotropin -> MC1R group
* 102083871 [GUCA2] -> GUCY2C
* GUCY2C -> 3',5'-Cyclic GMP
* CCK -> CCKAR
* CCKAR -> GNA11 group; GNA12 group (GNA12, GNA13, GNB1, GNB3, GNB4, GNB5, GNG2, GNG4, GNG7, GNG10, GNG12, GNG13, GNGT2, 102090580 [GNG11])
* GNA12 group -> RHOA
* PRL/102092998 [PRL] -> PRLR
* PRLR -> JAK2
* JAK2 -> STAT3/102098622 [STAT5B]
* Triiodothyronine -> THRA/THRB
* VIP -> VIPR1 group (VIPR1, VIPR2, 102084926 [VIPR1], 102085455 [VIPR1])
* VIPR1 group -> GNAS group; GNAI1 group; GNA11 group
* Glucagon-like peptide 1 -> GLP1R
* GLP1R -> GNAS group; GNA11 group
* CALCB -> CALCR
* CALCR -> GNAS group; GNAI1 group; GNA11 group
* Triiodothyronine -> ITGAV/ITGB3
* ITGAV/ITGB3 -> PLCB2/PLCB4/PLCB1; SRC
* Thyroxine -> ITGAV/ITGB3
* Calcitonin gene-related peptide 1/Calcitonin gene-related peptide 2 -> CALCR
* MLN -> MLNR
* Estradiol-17beta -> ESR1/ESR2; GPER1
* GPER1 -> GNAS group
* ESR1/ESR2 -> SRC
* SRC -> PIK3CB group
* SMAD1/SMAD5/SMAD9 -> SMAD4
* PTH -> PTH1R/102094386 [PTH1R]
* PTH1R/102094386 [PTH1R] -> GNA11 group; GNAS group
* PTHLH/110364660 [PTHLH] -> PTH1R/102094386 [PTH1R]
* ADIPOQ -> ADIPOR1/ADIPOR2
* ADIPOR1/ADIPOR2 -> APPL1
* APPL1 -> STK11
* THPO -> MPL
* MPL -> JAK2
* LEPR -> JAK2

Genes:
* TRH (102084860): thyrotropin releasing hormone [K05253]
* 102085553: thyrotropin-releasing hormone receptor [K04282]
* TRHR (102090904): thyrotropin-releasing hormone receptor [K04282]
* 102093509: guanine nucleotide-binding protein G(q) subunit alpha [K04634]
* GNA11 (102092243): guanine nucleotide-binding protein subunit alpha-11 isoform X1 [K04635]
* 102093322: guanine nucleotide-binding protein subunit alpha-14 [K04636]
* GNB1 (102087608): guanine nucleotide-binding protein G(I)/G(S)/G(T) subunit beta-1 [K04536]
* GNB3 (102091867): guanine nucleotide-binding protein G(I)/G(S)/G(T) subunit beta-3 [K07825]
* GNB4 (102084850): guanine nucleotide-binding protein subunit beta-4 [K04538]
* GNB5 (102088084): guanine nucleotide-binding protein subunit beta-5 isoform X2 [K04539]
* GNG2 (102087699): guanine nucleotide-binding protein G(I)/G(S)/G(O) subunit gamma-2 [K07826]
* GNG4 (102094738): guanine nucleotide-binding protein G(I)/G(S)/G(O) subunit gamma-4 [K04541]
* GNG7 (102086862): guanine nucleotide-binding protein G(I)/G(S)/G(O) subunit gamma-7 [K04543]
* GNG10 (102092437): guanine nucleotide-binding protein G(I)/G(S)/G(O) subunit gamma-10 [K04545]
* 102090580: guanine nucleotide-binding protein G(I)/G(S)/G(O) subunit gamma-11 [K04546]
* GNG12 (102084634): guanine nucleotide-binding protein G(I)/G(S)/G(O) subunit gamma-12 [K04347]
* GNG13 (102094302): guanine nucleotide-binding protein G(I)/G(S)/G(O) subunit gamma-13 [K04547]
* GNGT2 (102090778): guanine nucleotide-binding protein G(I)/G(S)/G(O) subunit gamma-T2 [K04549]
* PLCB2 (102096635): 1-phosphatidylinositol 4,5-bisphosphate phosphodiesterase beta-2 isoform X1 [K05858; EC 3.1.4.11]
* PLCB4 (102097554): 1-phosphatidylinositol 4,5-bisphosphate phosphodiesterase beta-4 isoform X3 [K05858; EC 3.1.4.11]
* PLCB1 (102098150): 1-phosphatidylinositol 4,5-bisphosphate phosphodiesterase beta-1 isoform X1 [K05858; EC 3.1.4.11]
* GHRHR (102086358): growth hormone-releasing hormone receptor isoform X2 [K04584]
* GNAS (102095310): guanine nucleotide-binding protein G(s) subunit alpha [K04632]
* ADCY1 (102094612): LOW QUALITY PROTEIN: adenylate cyclase type 1 [K08041; EC 4.6.1.1]
* ADCY2 (102097532): adenylate cyclase type 2 [K08042; EC 4.6.1.1]
* ADCY3 (102092425): LOW QUALITY PROTEIN: adenylate cyclase type 3 [K08043; EC 4.6.1.1]
* ADCY5 (102085466): adenylate cyclase type 5 isoform X1 [K08045; EC 4.6.1.1]
* ADCY6 (102092552): adenylate cyclase type 6 [K08046; EC 4.6.1.1]
* ADCY7 (102090470): adenylate cyclase type 7 [K08047; EC 4.6.1.1]
* ADCY8 (102086133): adenylate cyclase type 8 [K08048; EC 4.6.1.1]
* ADCY9 (102095574): adenylate cyclase type 9 [K08049; EC 4.6.1.1]
* PRKACB (102094181): cAMP-dependent protein kinase catalytic subunit beta isoform X4 [K04345; EC 2.7.11.11]
* SST (102092386): somatostatin [K05237]
* SSTR1 (102095134): somatostatin receptor type 1 [K04217]
* SSTR2 (102097961): somatostatin receptor type 2 [K04218]
* SSTR3 (102091964): somatostatin receptor type 3 [K04219]
* SSTR4 (102088837): somatostatin receptor type 4 [K04220]
* SSTR5 (102094358): somatostatin receptor type 5 [K04221]
* GNAI1 (102086179): guanine nucleotide-binding protein G(i) subunit alpha-1 [K04630]
* GNAI2 (102095096): guanine nucleotide-binding protein G(i) subunit alpha-2 [K04630]
* GNAI3 (102096204): guanine nucleotide-binding protein G(k) subunit alpha [K04630]
* GNAO1 (102098346): guanine nucleotide-binding protein G(o) subunit alpha [K04534]
* GNRH1 (102093102): progonadoliberin-1 [K05252]
* 102086517: gonadotropin-releasing hormone II receptor [K04280]
* 102087115: LOW QUALITY PROTEIN: gonadotropin-releasing hormone receptor-like [K04280]
* CRH (102094539): corticoliberin [K05256]
* UCN3 (102087690): urocortin-3 [K05257]
* 110364419: LOW QUALITY PROTEIN: urocortin-2-like [K05257]
* CRHR1 (102089639): corticotropin-releasing factor receptor 1 isoform X1 [K04578]
* CRHR2 (102097303): corticotropin-releasing factor receptor 2 isoform X1 [K04579]
* PRLH (102094467): prolactin-releasing peptide [K05269]
* PRLHR (102084941): prolactin-releasing peptide receptor [K04314]
* 102097421: prolactin-releasing peptide receptor [K04314]
* HCRT (102083514): orexin [K05246]
* HCRTR2 (102089313): orexin receptor type 2 isoform X1 [K04239]
* PMCH (102091907): pro-MCH [K05229]
* MCHR1 (102098589): melanin-concentrating hormone receptor 1 isoform X1 [K04320]
* MCHR2 (102088935): melanin-concentrating hormone receptor 2 [K05054]
* 102086914: neurophysin 1 [K05243]
* OXTR (102098611): oxytocin receptor [K04229]
* 102087100: LOW QUALITY PROTEIN: vasotocin-neurophysin VT-like [K05242]
* AVPR1A (102087324): vasopressin V1a receptor [K04226]
* AVPR1B (102089786): vasopressin V1b receptor [K04227]
* 102086171: arg8-vasotocin receptor [K04228]
* POMC (102092785): LOW QUALITY PROTEIN: pro-opiomelanocortin [K05228]
* PENK (102088743): proenkephalin-A [K18832]
* PDYN (102085133): proenkephalin-B [K15840]
* PNOC (102091696): LOW QUALITY PROTEIN: prepronociceptin [K25696]
* OPRD1 (102084641): LOW QUALITY PROTEIN: delta-type opioid receptor [K04213]
* OPRK1 (102095334): kappa-type opioid receptor [K04214]
* OPRM1 (102096259): mu-type opioid receptor isoform X1 [K04215]
* OPRL1 (102097137): nociceptin receptor [K04216]
* TSHB (102098073): thyrotropin subunit beta isoform X2 [K05251]
* CGA (102090935): glycoprotein hormones alpha chain [K08522]
* TSHR (102092407): thyrotropin receptor isoform X1 [K04249]
* GHR (102085422): growth hormone receptor precursor [K05080]
* JAK2 (102095126): tyrosine-protein kinase JAK2 [K04447; EC 2.7.10.2]
* 102098622: signal transducer and activator of transcription 5B [K11224]
* FSHB (102091474): follitropin subunit beta [K05250]
* FSHR (102085364): follicle-stimulating hormone receptor [K04247]
* RAPGEF3 (102094087): LOW QUALITY PROTEIN: rap guanine nucleotide exchange factor 3 [K08014]
* RAPGEF4 (102085464): rap guanine nucleotide exchange factor 4 isoform X1 [K04351]
* LHCGR (102085545): lutropin-choriogonadotropic hormone receptor [K04248]
* MC1R (106145744): melanocyte-stimulating hormone receptor [K04199]
* MC2R (102088391): adrenocorticotropic hormone receptor [K04200]
* MC3R (102098154): melanocortin receptor 3 [K04201]
* MC4R (102092308): melanocortin receptor 4 [K04202]
* MC5R (102088077): melanocortin receptor 5 [K04203]
* PRL (102090354): prolactin [K05439]
* 102092998: prolactin [K05439]
* PRLR (102086225): prolactin receptor precursor [K05081]
* STAT3 (102090191): signal transducer and activator of transcription 3 isoform X2 [K04692]
* SLC16A2 (102088465): LOW QUALITY PROTEIN: monocarboxylate transporter 8 [K08231]
* SLC16A10 (102095098): monocarboxylate transporter 10 isoform X2 [K08187]
* SLCO1C1 (102084286): solute carrier organic anion transporter family member 1C1 [K08747]
* 102085616: solute carrier organic anion transporter family member 1C1 [K08747]
* THRA (102095479): thyroid hormone receptor alpha [K05547]
* THRB (102095431): thyroid hormone receptor beta isoform X2 [K08362]
* DIO1 (102088777): type I iodothyronine deiodinase [K01562; EC 1.21.99.4]
* DIO2 (102092044): type II iodothyronine deiodinase isoform X1 [K17904; EC 1.21.99.4]
* ITGAV (102097696): LOW QUALITY PROTEIN: integrin alpha-V [K06487]
* ITGB3 (102089259): integrin beta-3 isoform X3 [K06493]
* SRC (102091546): LOW QUALITY PROTEIN: proto-oncogene tyrosine-protein kinase Src [K05704; EC 2.7.10.2]
* CALCB (102097980): calcitonin gene-related peptide 2 isoform X4 [K12332]
* CALCR (102090771): calcitonin receptor [K04576]
* PTH (102087922): parathyroid hormone [K05261]
* PTHLH (102093406): parathyroid hormone-related protein [K22608]
* 102094386: parathyroid hormone/parathyroid hormone-related peptide receptor-like [K04585]
* PTH1R (102094620): parathyroid hormone/parathyroid hormone-related peptide receptor isoform X1 [K04585]
* BNP (102089713): uncharacterized protein LOC102089713 precursor [K12334]
* NPPC (102089338): C-type natriuretic peptide [K12336]
* NPR1 (102097001): LOW QUALITY PROTEIN: atrial natriuretic peptide receptor 1 [K12323; EC 4.6.1.2]
* 102088233: atrial natriuretic peptide receptor 2 isoform X1 [K12324; EC 4.6.1.2]
* NPR2 (102098846): atrial natriuretic peptide receptor 2 [K12324; EC 4.6.1.2]
* NPR3 (102098370): atrial natriuretic peptide receptor 3 [K12325]
* PRKG1 (102098659): cGMP-dependent protein kinase 1 isoform X1 [K07376; EC 2.7.11.12]
* PRKG2 (102089346): cGMP-dependent protein kinase 2 isoform X1 [K19477; EC 2.7.11.12]
* ADRA1A (102094627): alpha-1A adrenergic receptor isoform X1 [K04135]
* ADRA1B (102097753): alpha-1B adrenergic receptor [K04136]
* ADRA1D (102085628): alpha-1D adrenergic receptor [K04137]
* ADRA2A (102090898): alpha-2A adrenergic receptor [K04138]
* 102083610: alpha-2Da adrenergic receptor-like [K04140]
* ADRA2C (102097195): alpha-2C adrenergic receptor [K04140]
* ADRB1 (102087468): beta-1 adrenergic receptor [K04141]
* ADRB2 (102087292): beta-2 adrenergic receptor isoform X3 [K04142]
* ADRB3 (102099042): beta-3 adrenergic receptor [K04143]
* DRD1 (102098705): D(1A) dopamine receptor [K04144]
* DRD2 (102092586): D(2) dopamine receptor [K04145]
* DRD3 (102095168): D(3) dopamine receptor isoform X1 [K04146]
* DRD4 (102096088): D(4) dopamine receptor [K04147]
* DRD5 (102088680): D(1B) dopamine receptor [K05840]
* 102088684: D(1)-like dopamine receptor [K05840]
* 102095175: D(1) dopamine receptor [K05840]
* AGT (102090780): angiotensinogen [K09821]
* AGTR1 (102098897): type-1 angiotensin II receptor [K04166]
* AGTR2 (102097140): type-2 angiotensin II receptor [K04167]
* NOS1 (102093432): nitric oxide synthase, brain [K13240; EC 1.14.13.39]
* SLC40A1 (102093732): solute carrier family 40 member 1 [K14685]
* HEPH (102084301): hephaestin isoform X1 [K14735; EC 1.16.3.1]
* HEPHL1 (102098413): hephaestin-like protein 1 [K14735; EC 1.16.3.1]
* IGF1 (102092089): insulin-like growth factor I [K05459]
* IGF2 (102094702): insulin-like growth factor II [K13769]
* IGF1R (102089963): insulin-like growth factor 1 receptor isoform X1 [K05087; EC 2.7.10.1]
* IRS1 (102083619): LOW QUALITY PROTEIN: insulin receptor substrate 1 [K16172]
* IRS2 (102089452): LOW QUALITY PROTEIN: insulin receptor substrate 2 [K07187]
* 102090441: insulin receptor substrate 2-B-like [K07187]
* PIK3CB (102083735): phosphatidylinositol 4,5-bisphosphate 3-kinase catalytic subunit beta isoform [K00922; EC 2.7.1.153]
* PIK3CA (102084293): phosphatidylinositol 4,5-bisphosphate 3-kinase catalytic subunit alpha isoform [K00922; EC 2.7.1.153]
* PIK3CD (102095297): phosphatidylinositol 4,5-bisphosphate 3-kinase catalytic subunit delta isoform [K00922; EC 2.7.1.153]
* PIK3R3 (102084272): phosphatidylinositol 3-kinase regulatory subunit gamma isoform X4 [K02649]
* PIK3R2 (102084904): phosphatidylinositol 3-kinase regulatory subunit beta [K02649]
* PIK3R1 (102092838): phosphatidylinositol 3-kinase regulatory subunit alpha isoform X1 [K02649]
* INS (102092033): insulin isoform X1 [K04526]
* INSR (102085804): insulin receptor [K04527; EC 2.7.10.1]
* GCG (102090817): glucagon isoform X2 [K05259]
* 102093594: exendin-3 isoform X1 [K05259]
* GCGR (102085993): glucagon receptor [K04583]
* 102097155: glucagon receptor isoform X2 [K04583]
* IAPP (102086339): islet amyloid polypeptide isoform X1 [K08039]
* RAMP1 (110358285): receptor activity-modifying protein 1 [K08447]
* RAMP2 (102088838): receptor activity-modifying protein 2 [K08448]
* RAMP3 (102094434): receptor activity-modifying protein 3 isoform X4 [K08449]
* GHRL (102098973): appetite-regulating hormone precursor [K05254]
* GHSR (102090014): growth hormone secretagogue receptor type 1 [K04284]
* 102096397: gastrin/cholecystokinin-like peptide [K13768]
* GNA12 (102088372): guanine nucleotide-binding protein subunit alpha-12 [K04346]
* GNA13 (102084052): guanine nucleotide-binding protein subunit alpha-13 [K04639]
* RHOA (102086675): transforming protein RhoA [K04513]
* CCK (102094098): cholecystokinin precursor [K05226]
* CCKAR (102083536): cholecystokinin receptor type [K04194]
* 102083871: guanylin [K25556]
* GUCY2C (102098904): heat-stable enterotoxin receptor [K12320; EC 4.6.1.2]
* GIP (102090960): gastric inhibitory polypeptide isoform X1 [K05258]
* GLP1R (102088688): glucagon-like peptide 1 receptor [K04581]
* VIP (102095706): VIP peptides isoform X2 [K05264]
* 102084926: vasoactive intestinal polypeptide receptor 1 [K04589]
* 102085455: vasoactive intestinal polypeptide receptor 1 [K04589]
* VIPR1 (102086174): vasoactive intestinal polypeptide receptor 1 [K04589]
* VIPR2 (102095373): vasoactive intestinal polypeptide receptor 2 [K04590]
* MLN (106145982): LOW QUALITY PROTEIN: promotilin [K05265]
* MLNR (102084772): motilin receptor [K05266]
* AMH (102093739): muellerian-inhibiting factor [K04665]
* ACVR1 (102087076): activin receptor type-1 [K04675; EC 2.7.11.30]
* BMPR1A (102087897): bone morphogenetic protein receptor type-1A isoform X1 [K04673; EC 2.7.11.30]
* BMPR1B (102092756): bone morphogenetic protein receptor type-1B isoform X2 [K13578; EC 2.7.11.30]
* SMAD1 (102097631): LOW QUALITY PROTEIN: mothers against decapentaplegic homolog 1 [K04676]
* SMAD5 (102089923): mothers against decapentaplegic homolog 5 [K16790]
* SMAD9 (102086361): mothers against decapentaplegic homolog 9 isoform X1 [K16791]
* SMAD4 (102095020): LOW QUALITY PROTEIN: mothers against decapentaplegic homolog 4 [K04501]
* ESR1 (102095459): estrogen receptor [K08550]
* ESR2 (102091492): estrogen receptor beta [K08551]
* GPER1 (102091130): G-protein coupled estrogen receptor 1 isoform X1 [K04246]
* ADIPOQ (102096916): adiponectin [K07296]
* ADIPOR1 (102093147): adiponectin receptor protein 1 [K07297]
* ADIPOR2 (102095377): adiponectin receptor protein 2 [K07297]
* APPL1 (102087711): DCC-interacting protein 13-alpha [K08733]
* STK11 (102085404): LOW QUALITY PROTEIN: serine/threonine-protein kinase STK11 [K07298; EC 2.7.11.1]
* LEPR (102083406): leptin receptor isoform X1 [K05062]
* THPO (102089501): thrombopoietin isoform X1 [K06854]
* MPL (102092709): thrombopoietin receptor [K05082]
* 110364660: parathyroid hormone-related protein-like [K22608]
